Trehalose biosynthesis in Mycolicibacterium rhodesiae NBB3

Class: Glycan biosynthesis. Proteins placed by automatic annotation (unreviewed entries).

Member: trehalose-phosphatase (EC 3.1.3.12). Genes: MycrhN_2238 (G8RT17)
  alpha,alpha-trehalose 6-phosphate + H2O = alpha,alpha-trehalose + phosphate [RHEA:23420]
Other members. Genes: MycrhN_5245 (G8RXV7)
